L-leucine biosynthesis in Chitinophaga eiseniae

Class: Amino-acid biosynthesis. Proteins placed by automatic annotation (unreviewed entries).

Sub-pathway: L-leucine from 3-methyl-2-oxobutanoate
Step 1 of 4: 2-isopropylmalate synthase (EC 2.3.3.13). Genes: leuA (SAMN04488128_105173, A0A1T4TJE6), leuA (HGH91_15070, A0A847SPX9)
  3-methyl-2-oxobutanoate + acetyl-CoA + H2O = (2S)-2-isopropylmalate + CoA + H(+) [RHEA:21524]
Step 2 of 4: 3-isopropylmalate dehydratase (EC 4.2.1.33). Genes: leuC (SAMN04488128_1011561, A0A1T4NF06), SAMN04488128_1011560 (A0A1T4NFD1), leuC (SAMN04488128_105169, A0A1T4TIN5), leuD (SAMN04488128_105171, A0A1T4TJ74), leuD (HGH91_15080, A0A847S9P1), leuC (HGH91_02485, A0A847SCK2), leuD (HGH91_02480, A0A847SND1), leuC (HGH91_15090, A0A847SU10)
  (2R,3S)-3-isopropylmalate = (2S)-2-isopropylmalate [RHEA:32287]
Step 3 of 4: 3-isopropylmalate dehydrogenase (EC 1.1.1.85). Genes: leuB (SAMN04488128_1011558, A0A1T4NER9), leuB (SAMN04488128_105172, A0A1T4TIP7), leuB (HGH91_02470, A0A847S2D8), leuB (HGH91_15075, A0A847SRI8)
  (2R,3S)-3-isopropylmalate + NAD(+) = 4-methyl-2-oxopentanoate + CO2 + NADH [RHEA:32271]
Step 4 of 4: branched-chain-amino-acid transaminase (EC 2.6.1.42). Genes: SAMN04488128_101250 (A0A1T4KQJ7)
  L-leucine + 2-oxoglutarate = 4-methyl-2-oxopentanoate + L-glutamate [RHEA:18321]
  L-isoleucine + 2-oxoglutarate = (S)-3-methyl-2-oxopentanoate + L-glutamate [RHEA:24801]
  L-valine + 2-oxoglutarate = 3-methyl-2-oxobutanoate + L-glutamate [RHEA:24813]
Step 4 of 4: branched-chain-amino-acid transaminase (EC 2.6.1.42). Genes: ilvE (SAMN04488128_101594, A0A1T4LDK8), HGH91_24270 (A0A847SNG3)
  L-leucine + 2-oxoglutarate = 4-methyl-2-oxopentanoate + L-glutamate [RHEA:18321]
  L-valine + 2-oxoglutarate = 3-methyl-2-oxobutanoate + L-glutamate [RHEA:24813]
  L-isoleucine + 2-oxoglutarate = (S)-3-methyl-2-oxopentanoate + L-glutamate [RHEA:24801]
Step 4 of 4: branched-chain-amino-acid transaminase (EC 2.6.1.42). Genes: ilvE (HGH91_24120, A0A847SQH8)
  L-isoleucine + 2-oxoglutarate = (S)-3-methyl-2-oxopentanoate + L-glutamate [RHEA:24801]
  L-leucine + 2-oxoglutarate = 4-methyl-2-oxopentanoate + L-glutamate [RHEA:18321]
  L-valine + 2-oxoglutarate = 3-methyl-2-oxobutanoate + L-glutamate [RHEA:24813]
